Pentose and glucuronate interconversions in Clostridium sartagoforme AAU1
Subsystem of AGORA2 Clostridium sartagoforme AAU1, a genome-scale metabolic model of Clostridium sartagoforme AAU1, version 2.01. It holds 10 reactions and 20 genes.

- D-ribulose 5-phosphate(2-) ⇌ D-Arabinose 5-phosphate in the cytosol. arabinose-5-phosphate isomerase (EC 5.3.1.13), encoded by g.31085.CDS.1087 or g.31085.CDS.1211. MetaNetX MNXR300.
- L-arabinitol + Nicotinamide adenine dinucleotide phosphate ⇌ L-arabinose + proton + Nicotinamide adenine dinucleotide phosphate - reduced in the cytosol. L-arabinitol:NADP oxidoreductase (EC 1.1.1.21), encoded by g.31085.CDS.2005 or g.31085.CDS.2008. MetaNetX MNXR757.
- L-arabinose ⇌ L-Ribulose in the cytosol. L-arabinose isomerase (EC 5.3.1.4), encoded by g.31085.CDS.837 or g.31085.CDS.3899 or g.31085.CDS.1565. MetaNetX MNXR5440.
- D-Altronate → 2-Dehydro-3-deoxy-D-gluconate + Water in the cytosol. altronate hydrolase (EC 4.2.1.7), encoded by g.31085.CDS.622 or g.31085.CDS.604. MetaNetX MNXR686.
- 2-Dehydro-3-deoxy-D-gluconate + ATP → 2-Dehydro-3-deoxy-D-gluconate 6-phosphate + ADP + proton in the cytosol. 2-dehydro-3-deoxygluconokinase (EC 2.7.1.178, 2.7.1.45), encoded by g.31085.CDS.2097 or g.31085.CDS.3481 or g.31085.CDS.3429 or g.31085.CDS.3800.
- proton + (R)-lactaldehyde + Nicotinamide adenine dinucleotide - reduced ⇌ (R)-propane-1,2-diol + Nicotinamide adenine dinucleotide in the cytosol. lacaldehyde reductase (R-propane-1,2-diol forming) (EC 1.1.1.77), encoded by g.31085.CDS.887. MetaNetX MNXR30684.
- L-Ribulose 5-phosphate ⇌ L-Xylulose 5-phosphate in the cytosol. L-ribulose-5-phosphate 3-epimerase (EC 5.1.3.22, 5.-.-.-), encoded by 1202534.3.968_38.peg. MetaNetX MNXR5347.
- ATP + L-xylulose ⇌ ADP + proton + L-Xylulose 1-phosphate in the cytosol. Rhamnulokinase (EC 2.7.1.5), encoded by g.31085.CDS.457. MetaNetX MNXR73818.
- Water + 2 Nicotinamide adenine dinucleotide + UDPglucose ⇌ 3 proton + 2 Nicotinamide adenine dinucleotide - reduced + UDP-D-glucuronate in the cytosol. UDPglucoseNAD+ oxidoreductase (EC 1.1.1.22), encoded by g.31085.CDS.583 or g.31085.CDS.340. MetaNetX MNXR70030.
- aldehydo-D-xylose ⇌ D-xylulose in the cytosol. xylose isomerase (EC 5.3.1.5), encoded by g.31085.CDS.505 or g.31085.CDS.5. MetaNetX MNXR93714.

Genes: g.31085.CDS.1087, g.31085.CDS.1211, g.31085.CDS.2005, g.31085.CDS.2008, g.31085.CDS.622, g.31085.CDS.604, g.31085.CDS.837, g.31085.CDS.3899, g.31085.CDS.1565, g.31085.CDS.2097, g.31085.CDS.3481, g.31085.CDS.3429, g.31085.CDS.3800, g.31085.CDS.887, 1202534.3.968_38.peg, g.31085.CDS.457, g.31085.CDS.583, g.31085.CDS.340, g.31085.CDS.505, g.31085.CDS.5